# Myc
Organism: Mus musculus (translated from human by orthology)
Modification: phosphorylation
Evidence: text mining, prediction, high-throughput screens or automatic expansion of pathway diagrams; not curated as such by hand; the effect may be indirect
Protein name: Myc proto-oncogene protein

Proteins and sites reported downstream:
1. Akt1: Ser129 [REACH; PMID 30940166]
2. Cdkn1b: Thr187 [REACH, Sparser; PMID 24704206, 31822694]
3. Gsk3b: Ser9 [Sparser; PMID 30134175]
4. Myc: Thr58 [REACH, Sparser; PMID 19262462, 22025562, 27145280]; Ser62 [REACH, Sparser; PMID 25514370, 33013387]
5. Tp53: Ser18 [REACH; PMID 12902982]
6. Trp53: Ser18 [REACH; PMID 12902982]